Organism: Ananas comosus
Source: MapMan bin assignment (PLAZA 5.0)

Genes assigned to this bin (1):
- Aco013402

MapMan bin: Cell cycle organisation > cell cycle control > cyclin-dependent regulation > cyclin activities > cyclin (CYCJ)
Identifier: 13.1.1.1.6
Parent bin: Cell cycle organisation > cell cycle control > cyclin-dependent regulation > cyclin activities
